Gluconeogenesis in Halobellus clavatus

Class: Carbohydrate biosynthesis. Proteins placed by automatic annotation (unreviewed entries).

Member: pyruvate, water dikinase (EC 2.7.9.2). Genes: SAMN04487946_10151 (A0A1H3CJI8), SAMN04487946_101511 (A0A1H3DDE6)
  pyruvate + ATP + H2O = phosphoenolpyruvate + AMP + phosphate + 2 H(+) [RHEA:11364]
Member: glucose-6-phosphate isomerase (EC 5.3.1.9). Genes: pgi (SAMN04487946_11286, A0A1H3JAT1)
  alpha-D-glucose 6-phosphate = beta-D-fructose 6-phosphate [RHEA:11816]
Member: triose-phosphate isomerase (EC 5.3.1.1). Genes: tpiA (SAMN04487946_108174, A0A1H3I0M9)
  D-glyceraldehyde 3-phosphate = dihydroxyacetone phosphate [RHEA:18585]
